EMBL GEMs Lactobacillus pantheris DSM 15945 JCM 12539 NBRC 106106: Tyrosine, Tryptophan, and Phenylalanine Metabolism
Organism: Lactobacillus pantheris DSM 15945 JCM 12539 NBRC 106106
9 reactions and 2 genes.
The model file names no subsystems; reactions are grouped by the subsystem or pathway that their identifiers have in BiGG, VMH, KEGG or MetaCyc, so a group may be only a fragment of its pathway.

1. Indole 3 pyruvate decarboxylase (INDPYRD), EC 4.1.1.74
   H+ + Indolepyruvate <-> CO2 + Indole 3 acetaldehyde  (cytosol)

2. Phenylalanine transaminase (PHETA1), EC 2.6.1.9
   2-Oxoglutarate + L-Phenylalanine <-> L-Glutamate + Phenylpyruvate  (cytosol)
   Genes: WP_054649447.1

3. Shikimate kinase (SHKK), EC 2.7.1.71
   ATP + Shikimate -> ADP + H+ + Shikimate 5-phosphate  (cytosol)

4. 3-phosphoshikimate 1-carboxyvinyltransferase (PSCVT), EC 2.5.1.19
   Phosphoenolpyruvate + Shikimate 5-phosphate <-> 5-O-(1-Carboxyvinyl)-3-phosphoshikimate + Phosphate  (cytosol)

5. Chorismate synthase (CHORS), EC 4.2.3.5
   5-O-(1-Carboxyvinyl)-3-phosphoshikimate -> Chorismate + Phosphate  (cytosol)

6. Chorismate mutase (CHORM), EC 5.4.99.5
   Chorismate -> Prephenate  (cytosol)

7. Prephenate dehydratase (PPNDH), EC 4.2.1.91
   H+ + Prephenate -> CO2 + H2O + Phenylpyruvate  (cytosol)

8. Tryptophanase (L-tryptophan) (TRPAS2), EC 4.1.99.1
   H2O + L-Tryptophan <-> Indole + Ammonium + Pyruvate  (cytosol)

9. Tryptophan synthase (indole) (TRPS2), EC 4.2.1.20
   Indole + L-Serine -> H2O + L-Tryptophan  (cytosol)
   Genes: WP_054650056.1